A KEGG organism pathway
Organism: Streptomyces cyanogenus (Prokaryotes > Bacteria > Actinomycetota > Streptomyces)
The steps and any description are KEGG's general ones. This genome's genes are matched to them by orthology.

Reactions
  Anthranilate => Anthraniloyl-CoA. ATP + Anthranilate + CoA <=> AMP + Diphosphate + Anthraniloyl-CoA (R00982, EC 6.2.1.32). Catalysed by 2-aminobenzoate-CoA ligase: bclA (S1361_29690).
  Anthraniloyl-CoA => 2-Amino-5-oxocyclohex-1-enecarbonyl-CoA. Anthraniloyl-CoA + Oxygen + 2 NADH + 2 H+ <=> 2-Amino-5-oxocyclohex-1-enecarbonyl-CoA + H2O + 2 NAD+ (R03998, EC 1.14.13.40). Catalysed by anthraniloyl-CoA monooxygenase: namA2 (S1361_29680).
  Anthraniloyl-CoA => 2-Amino-5-oxocyclohex-1-enecarbonyl-CoA. Anthraniloyl-CoA + Oxygen + 2 NADPH + 2 H+ <=> 2-Amino-5-oxocyclohex-1-enecarbonyl-CoA + H2O + 2 NADP+ (R03999, EC 1.14.13.40). Catalysed by anthraniloyl-CoA monooxygenase: namA2.
  Benzoyl phosphate => Benzoate. Benzoyl phosphate + H2O <=> Benzoate + Orthophosphate (R01421, EC 3.6.1.7). Catalysed by acylphosphatase: acyP (S1361_27790).
  Parathion => Paraoxon. Parathion + [Reduced NADPH---hemoprotein reductase] + Oxygen <=> Paraoxon + [Oxidized NADPH---hemoprotein reductase] + Sulfur + H2O (R05259, EC 1.14.14.1). Catalysed by cytochrome P450 / NADPH-cytochrome P450 reductase: cypE (S1361_31690).
  Phenol => 4-Hydroxybenzoate. 4-Hydroxybenzoate <=> Phenol + CO2 (R01238, EC 4.1.1.61). Catalysed by flavin prenyltransferase: S1361_22785.
  Crotonoyl-CoA => (S)-3-Hydroxybutanoyl-CoA. (S)-3-Hydroxybutanoyl-CoA <=> Crotonoyl-CoA + H2O (R03026, EC 4.2.1.17). Catalysed by enoyl-CoA hydratase: echA3 (S1361_27010).
  Benzamide => Benzoate. Benzamide + H2O <=> Benzoate + Ammonia (R05590, EC 3.5.1.4). Catalysed by amidase: aam (S1361_34480), gatA2 (S1361_34780).

This pathway is Aminobenzoate degradation - Streptomyces cyanogenus.
KEGG pathway scyg00627
Class: Metabolism > Xenobiotics biodegradation and metabolism
